Organism: Durio zibethinus
Source: MapMan bin assignment (PLAZA 5.0)

Genes assigned to this bin (2):
- Duzib151G1031
- Duzib212G0962

MapMan bin: Lipid metabolism > lipid degradation > fatty acid degradation > glyoxylate cycle > acetate-malate shunt > peroxisomal acetyl-CoA synthetase (ACN/BZU)
Identifier: 5.7.3.6.6.1
Parent bin: Lipid metabolism > lipid degradation > fatty acid degradation > glyoxylate cycle > acetate-malate shunt
